Organism: Pedobacter nyackensis. Proteins placed by automatic annotation (unreviewed entries).

Other members. Genes: SAMN04488101_111115 (A0A1W2EC28)

Pathway: nitrate reduction (assimilation) (nitrogen metabolism) in Pedobacter nyackensis.
